# Carnobacterium sp. PL24RED07

Carbohydrate-active enzymes of this genome, by CAZy family (locus or protein name [GenBank protein]).
Taxonomy ID: 2592354
Lineage: cellular organisms; Bacteria; Bacillati; Bacillota; Bacilli; Lactobacillales; Carnobacteriaceae; Carnobacterium; unclassified Carnobacterium
Glycoside Hydrolases (GH) in 13 proteins; GlycosylTransferases (GT) in 23 proteins; Carbohydrate Esterases (CE) in 1 proteins; Carbohydrate-Binding Modules (CBM) in 9 proteins

GH1 (2): FPV24_02045 (fragment) [QEM55555.1]; FPV24_08280 (LacG) [QEM56697.1]
GH4 (1): FPV24_02130 [QEM55568.1]
GH13 (3): FPV24_02335 (TreC) [QEM55604.1]; FPV24_00270 [QEM55231.1]; FPV24_04035 [QEM55919.1]
GH32 (1): FPV24_07595 [QEM56566.1]
GH73 (1): FPV24_03275 [QEM55780.1]
GH73+CBM50+CBM50+CBM50+CBM50+CBM50+CBM50+CBM50+CBM50 (1): FPV24_01495 [QEM55457.1]
GH77 (1): FPV24_02225 (MalQ) [QEM55586.1]
GT2 (11): FPV24_07220 [QEM56495.1]; FPV24_07325 [QEM56514.1]; FPV24_07225 [QEM56496.1]; FPV24_07320 [QEM56902.1]; FPV24_06865 [QEM56430.1]; FPV24_07295 [QEM56510.1]; FPV24_07235 [QEM56498.1]; FPV24_06885 [QEM56899.1]; FPV24_06880 [QEM56432.1]; FPV24_03530 (fragment) [QEM55830.1]; FPV24_07230 [QEM56497.1]
GT4 (5): FPV24_07240 [QEM56499.1]; FPV24_08630 [QEM56758.1]; FPV24_06850 [QEM56427.1]; FPV24_06840 [QEM56425.1]; FPV24_02285 [QEM55594.1]
GT5 (1): FPV24_00755 (GlgA) [QEM55320.1]
GT8 (1): FPV24_05970 [QEM56267.1]
GT28 (1): FPV24_05290 (MurG) [QEM56138.1]
GT35 (1): FPV24_02230 [QEM55587.1]
GT51 (3): FPV24_02555 [QEM55643.1]; FPV24_04840 [QEM56054.1]; FPV24_01065 [QEM55375.1]
CE9 (1): FPV24_06055 (NagA) [QEM56281.1]
CBM34+GH13 (1): FPV24_02155 [QEM55573.1]
CBM48+GH13 (2): FPV24_08730 (PulA) [QEM56778.1]; FPV24_00770 (GlgB) [QEM55322.1]
CBM50 (4): FPV24_01875 [QEM55523.1]; FPV24_07205 [QEM56492.1]; FPV24_02805 [QEM55692.1]; FPV24_08860 [QEM56802.1]
CBM50+CBM50+CBM50 (1): FPV24_08345 [QEM56709.1]